Organism: Brachypodium distachyon
Source: PlantRegMap
Method: promoter motif matches that lie in conserved elements or pass the FunTFBS conservation filter

Targets with a functional binding site (FunTFBS) (33):
Bradi1g03910, Bradi1g16195, Bradi1g18796, Bradi1g18800, Bradi1g24772, Bradi1g25297, Bradi1g27529, Bradi1g28540, Bradi1g42033, Bradi1g50810, Bradi1g51242, Bradi1g54210, Bradi1g65710, Bradi2g00881, Bradi2g12470, Bradi2g36000, Bradi2g36410, Bradi2g36417, Bradi2g43746, Bradi2g51000, Bradi3g26160, Bradi3g28120, Bradi3g28130, Bradi3g40497, Bradi3g40960,
Bradi3g51930, Bradi3g54310, Bradi4g06040, Bradi4g18013, Bradi4g37247, Bradi5g02885, Bradi5g12530, Bradi5g26030

Targets with a motif in a conserved element (119):
Bradi4g42060, Bradi2g08060, Bradi1g43950, Bradi1g08860, Bradi2g23230, Bradi4g37590, Bradi3g16680, Bradi3g04140, Bradi3g13960, Bradi1g77700, Bradi2g34950, Bradi2g10880, Bradi1g68474, Bradi3g16250, Bradi1g70160, Bradi2g27760, Bradi3g50857, Bradi1g74700, Bradi4g28970, Bradi2g55150, Bradi2g22787, Bradi5g17150, Bradi3g36390, Bradi5g19358, Bradi1g15170,
Bradi5g19660, Bradi1g09010, Bradi2g21317, Bradi4g33450, Bradi3g17476, Bradi2g05880, Bradi2g23730, Bradi5g06640, Bradi1g60030, Bradi3g52590, Bradi1g20190, Bradi3g54865, Bradi4g37580, Bradi1g55560, Bradi2g50500, Bradi2g54400, Bradi4g37430, Bradi4g04820, Bradi1g55230, Bradi2g53160, Bradi4g45220, Bradi2g12390, Bradi1g03056, Bradi4g39060, Bradi4g45254,
Bradi2g50470, Bradi2g04800, Bradi1g63390, Bradi2g48340, Bradi1g25390, Bradi4g19553, Bradi3g31115, Bradi4g28627, Bradi4g05600, Bradi2g05130, Bradi2g12933, Bradi1g46540, Bradi3g42580, Bradi2g08700, Bradi2g34250, Bradi1g58350, Bradi4g36160, Bradi2g15940, Bradi2g61767, Bradi1g23610, Bradi2g27020, Bradi2g21115, Bradi3g08150, Bradi1g36711, Bradi2g33360,
Bradi3g51660, Bradi3g55780, Bradi5g26230, Bradi2g61717, Bradi2g00510, Bradi4g42173, Bradi2g37111, Bradi1g05996, Bradi2g24987, Bradi2g42730, Bradi4g03500, Bradi2g21760, Bradi4g29846, Bradi3g45530, Bradi2g57470, Bradi2g12937, Bradi2g27436, Bradi2g02610, Bradi3g31110, Bradi3g05760, Bradi1g55620, Bradi5g21600, Bradi2g30810, Bradi2g54080, Bradi2g61500,
Bradi5g01546, Bradi1g38687, Bradi3g05767, Bradi1g49990, Bradi1g29680, Bradi3g27625, Bradi2g43350, Bradi2g27710, Bradi1g25370, Bradi1g36511, Bradi5g25570, Bradi1g32530, Bradi2g49690, Bradi4g33323, Bradi5g17187, Bradi2g52947, Bradi3g30200, Bradi1g75210, Bradi1g64440

Regulon: Bradi4g02570 targets
